Pathway: Methane metabolism - Streptococcus nidrosiense
KEGG pathway snid00680
Organism: Streptococcus nidrosiense (Prokaryotes > Bacteria > Bacilli > Streptococcus)
The steps and any description are KEGG's general ones. This genome's genes are matched to them by orthology.
Only part of this genome's gene assignments is listed here.
Class: Metabolism > Energy metabolism

Methane is metabolized principally by methanotrophs and methanogens in the global carbon cycle. Methanotrophs consume methane as the only source of carbon, while methanogens produce methane as a metabolic byproduct. Methylotrophs, which are microorganisms that can obtain energy for growth by oxidizing one-carbon compounds, such as methanol and methane, are situated between methanotrophs and methanogens. Methanogens can obtain energy for growth by converting a limited number of substrates to methane under anaerobic conditions. Three types of methanogenic pathways are known: CO2 to methane, methanol to methane, and acetate to methane. Methanogens use 2-mercaptoethanesulfonate (CoM; coenzyme M) as the terminal methyl carrier in methanogenesis and have four enzymes for CoM biosynthesis. Coenzyme B-Coenzyme M heterodisulfide reductase (Hdr), requiring for the final reaction steps of methanogenic pathway, is divided into two types: cytoplasmic HdrABC in most methanogens and membrane-bound HdrED in Methanosarcina species. In methanotrophs and methyltrophs methane is oxidized to form formaldehyde, which is at the diverging point for further oxidation to CO2 for energy source and assimilation for biosynthesis. There are three pathways that convert formaldehyde to C2 or C3 compounds: serine pathway, ribulose monophosphate pathway, and xylulose monophosphate pathway. The first two pathways are found in prokaryotes and the third is found in yeast. As a special case of methylotrophs, various amines can be used as carbon sources in trimethylamine metabolism.

Reactions:
  Glycine => L-Serine. 5,10-Methylenetetrahydrofolate + Glycine + H2O <=> Tetrahydrofolate + L-Serine (R00945, EC 2.1.2.1). Catalysed by glycine hydroxymethyltransferase: glyA (AAFQ93_07045).
  2-Phospho-D-glycerate <=> Phosphoenolpyruvate. 2-Phospho-D-glycerate <=> Phosphoenolpyruvate + H2O (R00658, EC 4.2.1.11). Catalysed by enolase 1/2/3: eno (AAFQ93_07235).
  Phosphoenolpyruvate => Oxaloacetate. Orthophosphate + Oxaloacetate <=> H2O + Phosphoenolpyruvate + CO2 (R00345, EC 4.1.1.31). Catalysed by phosphoenolpyruvate carboxylase: ppc (AAFQ93_05950).
  Acetate <=> Acetyl phosphate. ATP + Acetate <=> ADP + Acetyl phosphate (R00315, EC 2.7.2.1). Catalysed by acetate kinase: AAFQ93_04570.
  Acetyl phosphate <=> Acetyl-CoA. Acetyl-CoA + Orthophosphate <=> CoA + Acetyl phosphate (R00230, EC 2.3.1.8). Catalysed by phosphate acetyltransferase: pta (AAFQ93_06620).
  D-Fructose 6-phosphate => D-Fructose 1,6-bisphosphate. ATP + D-Fructose 6-phosphate <=> ADP + D-Fructose 1,6-bisphosphate (R00756, EC 2.7.1.11). Catalysed by 6-phosphofructokinase 1: pfkA (AAFQ93_05270).
  O-Phospho-L-serine => L-Serine. O-Phospho-L-serine + H2O <=> L-Serine + Orthophosphate (R00582, EC 3.1.3.3). Catalysed by phosphoserine phosphatase: serB (AAFQ93_07250).
  L-Serine => 5,10-Methylenetetrahydromethanopterin. L-Serine + 5,6,7,8-Tetrahydromethanopterin <=> 5,10-Methylenetetrahydromethanopterin + Glycine + H2O (R09099, EC 2.1.2.1). Catalysed by glycine hydroxymethyltransferase: glyA.
